Lipid A biosynthesis in Oligella urethralis FDAARGOS 329

Genome GCF_002984485.1 (Betaproteobacteria); 9 of 9 orthologous groups present.

- LpxA, Acyl-[acyl carrier protein]--UDP-N-acetylglucosamine O-acyltransferase (COG1043; EC 2.3.1.129): CEQ07_RS05890 (WP_018026627.1, 264 aa)
- LpxC, UDP-3-O-acyl-N-acetylglucosamine deacetylase (COG0774; EC 3.5.1.108): CEQ07_RS02295 (WP_048768677.1, 307 aa)
- LpxD, UDP-3-O-[3-hydroxymyristoyl] glucosamine N-acyltransferase (COG1044; EC 2.3.1.191): CEQ07_RS05900 (WP_018026625.1, 358 aa)
- LpxB, Lipid A disaccharide synthetase (COG0763; EC 2.4.1.182): CEQ07_RS05885 (WP_192574374.1, 390 aa)
- LpxK, Tetraacyldisaccharide-1-P 4'-kinase (Lipid A 4'-kinase) (COG1663; EC 2.7.1.130): CEQ07_RS08130 (WP_070469441.1, 355 aa)
- KdsA, 3-deoxy-D-manno-octulosonic acid (KDO) 8-phosphate synthase (COG2877; EC 2.5.1.55): CEQ07_RS06545 (WP_105885431.1, 285 aa)
- KdsB, CMP-2-keto-3-deoxyoctulosonic acid synthetase (COG1212; EC 2.7.7.38): CEQ07_RS08140 (WP_105885567.1, 257 aa)
- KdtA, 3-deoxy-D-manno-octulosonic-acid transferase (COG1519; EC 2.4.99.12;EC 2.4.99.13): CEQ07_RS10185 (WP_105885772.1, 448 aa)
- LpxP, Palmitoleoyl-ACP: Kdo2-lipid-IV acyltransferase (COG1560; EC 2.3.1.242): CEQ07_RS01815 (WP_105885006.1, 298 aa)
